Prephenate biosynthesis in Sulfurimonas sediminis

Class: Metabolic intermediate biosynthesis. Proteins placed by automatic annotation (unreviewed entries).

Sub-pathway: prephenate from chorismate
Step 1 of 1: chorismate mutase (EC 5.4.99.5); prephenate dehydratase (EC 4.2.1.51). Genes: pheA (FJR45_09385, A0A7M1B348)
  chorismate = prephenate [RHEA:13897]
  prephenate + H(+) = 3-phenylpyruvate + CO2 + H2O [RHEA:21648]
